Streptomycin biosynthesis - Sulfobacillus acidophilus TPY
KEGG pathway say00521
Organism: Sulfobacillus acidophilus TPY (Prokaryotes > Bacteria > Clostridia > Sulfobacillus)
Derived from the reference map by orthology, which does not show that the pathway is active here.
Class: Metabolism > Biosynthesis of other secondary metabolites

## dTDP-L-Rha biosynthesis, Glc-1P => dTDP-L-Rha (module M00793, complete in this genome)
1. D-Glucose 1-phosphate => dTDP-glucose. dTTP + D-Glucose 1-phosphate <=> Diphosphate + dTDP-glucose (R02328, EC 2.7.7.24). Catalysed by glucose-1-phosphate thymidylyltransferase: rfbA (TPY_3387).
2. dTDP-glucose => dTDP-4-oxo-6-deoxy-D-glucose. dTDP-glucose <=> dTDP-4-oxo-6-deoxy-D-glucose + H2O (R06513, EC 4.2.1.46). Catalysed by dTDP-glucose 4,6-dehydratase: rfbB (TPY_3385).
3. dTDP-4-oxo-6-deoxy-D-glucose <=> dTDP-4-dehydro-beta-L-rhamnose (R06514, EC 5.1.3.13). Catalysed by dTDP-4-dehydrorhamnose 3,5-epimerase: rfbC (TPY_3386).
4. dTDP-4-dehydro-beta-L-rhamnose => dTDP-L-rhamnose. dTDP-L-rhamnose + NADP+ <=> dTDP-4-dehydro-beta-L-rhamnose + NADPH + H+ (R02777, EC 1.1.1.133). Catalysed by dTDP-4-dehydrorhamnose reductase: rfbD (TPY_2535).

## Further reactions
  D-Glucose 1-phosphate <=> D-Glucose 6-phosphate (R08639, EC 5.4.2.2). Catalysed by phosphomannomutase / phosphoglucomutase: manB (TPY_0767).
  1D-myo-Inositol 3-phosphate => myo-Inositol. 1D-myo-Inositol 3-phosphate + H2O <=> myo-Inositol + Orthophosphate (R01187, EC 3.1.3.25). Catalysed by myo-inositol-1(or 4)-monophosphatase: suhB (TPY_0014).
  D-Glucose => D-Glucose 6-phosphate. ATP + D-Glucose <=> ADP + D-Glucose 6-phosphate (R00299, EC 2.7.1.2). Catalysed by glucokinase: glk (TPY_1053).

## Modules complete in this genome
  dTDP-L-Rha biosynthesis, Glc-1P => dTDP-L-Rha (M00793)
